A KEGG organism pathway
Organism: Microbacterium albipurpureum (Prokaryotes > Bacteria > Actinomycetota > Microbacterium)
Genes are placed on KEGG's reference pathway by orthology. The organism may not use every step.

## Genes
* QSU92_01825: exonuclease domain-containing protein [K02342; EC 2.7.7.7]
* QSU92_16385: exonuclease domain-containing protein [K02342; EC 2.7.7.7]
* dnaE (QSU92_15935): (GenBank) DNA polymerase III subunit alpha [K02337; EC 2.7.7.7]
* QSU92_03310: DNA polymerase III subunit gamma and tau [K02343; EC 2.7.7.7]
* QSU92_03170: DNA polymerase III subunit delta' [K02341; EC 2.7.7.7]
* QSU92_00080: DNA polymerase III subunit delta [K02340; EC 2.7.7.7]
* dnaN (QSU92_09305): (GenBank) DNA polymerase III subunit beta [K02338; EC 2.7.7.7]
* dnaB (QSU92_09490): (GenBank) replicative DNA helicase [K02314; EC 5.6.2.3]
* dnaG (QSU92_17415): (GenBank) DNA primase [K02316; EC 2.7.7.101]
* ssb (QSU92_00385): (GenBank) single-stranded DNA-binding protein [K03111]
* QSU92_07685: single-stranded DNA-binding protein [K03111]
* QSU92_09450: single-stranded DNA-binding protein [K03111]
* QSU92_06400: ribonuclease H [K03469; EC 3.1.26.4]
* QSU92_00595: ribonuclease HII [K03470; EC 3.1.26.4]
* polA (QSU92_17150): (GenBank) DNA polymerase I [K02335; EC 2.7.7.7]
* ligA (QSU92_00475): (GenBank) NAD-dependent DNA ligase LigA [K01972; EC 6.5.1.2]

The pathway described above: DNA replication - Microbacterium albipurpureum
KEGG pathway malp03030
Class: Genetic Information Processing > Replication and repair
